16S rRNA modification in Bradyrhizobium japonicum USDA 6

Genome GCF_000284375.1 (Alphaproteobacteria); 11 of 16 orthologous groups present.

- RsmA, 16S rRNA A1518 and A1519 N6-dimethyltransferase RsmA/KsgA/DIM1 (COG0030; EC 2.1.1.182): BJ6T_RS27430 (WP_014495786.1, 285 aa)
- RsmB, 16S rRNA C967 or C1407 C5-methylase, RsmB/RsmF family (COG0144; EC 2.1.1.176): BJ6T_RS02650 (WP_028169692.1, 448 aa), BJ6T_RS28085 (WP_014495912.1, 433 aa)
- RsmD, 16S rRNA G966 N2-methylase RsmD (COG0742; EC 2.1.1.171): BJ6T_RS08755 (WP_014491950.1, 184 aa)
- RsmE, 16S rRNA U1498 N3-methylase RsmE (COG1385; EC 2.1.1.193): BJ6T_RS08635 (WP_014491926.1, 254 aa)
- RsmG, 16S rRNA G527 N7-methylase RsmG (COG0357; EC 2.1.1.170): BJ6T_RS02910 (WP_174770123.1, 212 aa)
- RmsH, 16S rRNA C1402 N4-methylase RsmH (COG0275; EC 2.1.1.199): BJ6T_RS13605 (WP_028170653.1, 329 aa)
- RsmI, 16S rRNA C1402 (ribose-2'-O) methylase RsmI (COG0313; EC 2.1.1.198): BJ6T_RS03095 (WP_014490826.1, 316 aa)
- RimM, 16S rRNA maturation factor RimM (COG0806): BJ6T_RS02170 (WP_014490650.1, 185 aa)
- RsuA, 16S rRNA U516 or 23S rRNA U2605 pseudouridylate synthase RsuA (COG1187; EC 5.4.99.19): BJ6T_RS08750 (WP_014491949.1, 698 aa)
- YbeY, 16S rRNA maturation RNase YbeY (COG0319): BJ6T_RS03895 (WP_014490975.1, 162 aa)
- RlmE, 16S rRNA U1369 methylase RlmE/FtsJ (COG0293): BJ6T_RS28180 (WP_014495931.1, 230 aa)
Not found in this genome: RsmC (COG2813), IMP4 (COG2136), Nop10 (COG2260), Tsr3 (COG2042), GAR1 (COG3277)
